Cell cycle organisation > organellar DNA replication > RNA primer removal > plastidial RNA exonuclease
Lolium perenne, MapMan bin assignment (PLAZA 5.0)

Identifier: 13.5.6.1
Parent bin: Cell cycle organisation > organellar DNA replication > RNA primer removal

Genes assigned to this bin (1):
- V3.Lp_chr3_0G20670
